# Starch and sucrose metabolism - Mycolicibacterium grossiae
KEGG pathway mgro00500
Organism: Mycolicibacterium grossiae (Prokaryotes > Bacteria > Actinomycetota > Mycolicibacterium)
Genes are placed on KEGG's reference pathway by orthology. The organism may not use every step.
Class: Metabolism > Carbohydrate metabolism

## Glycogen biosynthesis, glucose-1P => glycogen/starch (module M00854, complete in this genome)
1) D-Glucose 1-phosphate => UDP-glucose. UTP + D-Glucose 1-phosphate <=> Diphosphate + UDP-glucose (R00289, EC 2.7.7.9). Catalysed by UTP--glucose-1-phosphate uridylyltransferase: FZ046_00415.
2) UDP-glucose => Amylose. UDP-glucose + Amylose <=> UDP + Amylose (R00292, EC 2.4.1.11). Catalysed by glycogen synthase: FZ046_15545.
3) From the substrate of step 1: D-Glucose 1-phosphate => ADP-glucose. ATP + D-Glucose 1-phosphate <=> Diphosphate + ADP-glucose (R00948, EC 2.7.7.27). Catalysed by glucose-1-phosphate adenylyltransferase: glgC (FZ046_25905).
4) ADP-glucose => Amylose. Reaction R02421. No gene is listed for this step.
5) Amylose <=> Starch (R02110, EC 2.4.1.18). Catalysed by 1,4-alpha-glucan branching enzyme: glgB (FZ046_24980); 1,4-alpha-glucan branching enzyme: FZ046_15550.

## Trehalose biosynthesis, D-glucose-1P => trehalose (module M00565, partly present)
1) D-Glucose 1-phosphate => ADP-glucose. Reaction R00948 (glgC), as in step 3 of module M00854.
2) ADP-glucose => Amylose. Reaction R02421. No gene is listed for this step.
3) Amylose => Starch. Reaction R02110 (glgB, FZ046_15550), as in step 5 of module M00854.
4) Starch => Maltodextrin. Starch + n H2O <=> (n+1) Maltodextrin (R11261, EC 3.2.1.68). Catalysed by isoamylase: glgX (FZ046_04960), glgX (FZ046_18730).
5) Maltodextrin <=> 1-alpha-D-[(1->4)-alpha-D-Glucosyl](n-1)-alpha-D-glucopyranoside (R01824, EC 5.4.99.15). Catalysed by (1->4)-alpha-D-glucan 1-alpha-D-glucosylmutase: treY (FZ046_18725).
6) 1-alpha-D-[(1->4)-alpha-D-Glucosyl](n-1)-alpha-D-glucopyranoside => alpha,alpha-Trehalose. 1-alpha-D-[(1->4)-alpha-D-Glucosyl](n-1)-alpha-D-glucopyranoside + H2O <=> alpha,alpha-Trehalose + Maltodextrin (R11256, EC 3.2.1.141). Catalysed by maltooligosyltrehalose trehalohydrolase: treZ (FZ046_18720).

## Glycogen degradation, glycogen => glucose-6P (module M00855, partly present)
1) Starch => D-Glucose 1-phosphate. Starch + Orthophosphate <=> Amylose + D-Glucose 1-phosphate (R02111, EC 2.4.1.1). Catalysed by glycogen phosphorylase: FZ046_22750, FZ046_24970; 4-alpha-glucanotransferase: malQ (FZ046_07270).
2) D-Glucose 1-phosphate <=> D-Glucose 6-phosphate (R08639, EC 5.4.2.2). Catalysed by phosphoglucomutase: FZ046_14805.

## Further reactions
* alpha,alpha-Trehalose => D-Glucose. alpha,alpha-Trehalose + H2O <=> 2 D-Glucose (R00010, EC 3.2.1.28). Catalysed by alpha,alpha-trehalase: FZ046_23190.
* D-Glucose 6-phosphate <=> D-Fructose 6-phosphate (R00771, EC 5.3.1.9). Catalysed by glucose-6-phosphate isomerase: FZ046_00615.
* UDP-glucose + D-Glucose 6-phosphate => alpha,alpha'-Trehalose 6-phosphate. UDP-glucose + alpha-D-Glucose 6-phosphate <=> UDP + alpha,alpha'-Trehalose 6-phosphate (R02737, EC 2.4.1.15). Catalysed by trehalose 6-phosphate synthase: FZ046_02425.
* alpha,alpha'-Trehalose 6-phosphate => alpha,alpha-Trehalose. alpha,alpha'-Trehalose 6-phosphate + H2O <=> alpha,alpha-Trehalose + Orthophosphate (R02778, EC 3.1.3.12). Catalysed by trehalose 6-phosphate phosphatase: otsB (FZ046_02975).
* alpha,alpha-Trehalose => alpha,alpha'-Trehalose 6-phosphate. alpha,alpha-Trehalose + Protein N(pi)-phospho-L-histidine <=> alpha,alpha'-Trehalose 6-phosphate + Protein histidine (R02780, EC 2.7.1.201). Catalysed by sugar PTS system EIIA component: FZ046_14740.
* D-Glucose 1-phosphate + ADP-glucose => alpha-Maltose 1-phosphate. ADP-glucose + D-Glucose 1-phosphate <=> ADP + alpha-Maltose 1-phosphate (R11530, EC 2.4.1.342). Catalysed by alpha-maltose-1-phosphate synthase: glgA (FZ046_25910).
* alpha-Maltose 1-phosphate => Amylose. alpha-Maltose 1-phosphate + Amylose(n) <=> Orthophosphate + Amylose(n+2) (R09994, EC 2.4.99.16). Catalysed by starch synthase (maltosyl-transferring): FZ046_24975.
* Cellobiose => D-Glucose. Cellobiose + H2O <=> 2 D-Glucose (R00306, EC 3.2.1.21). Catalysed by beta-glucosidase: FZ046_04045.
* Cellulose => Cellodextrin. Cellulose + H2O <=> Cellulose + Cellodextrin (R11307, EC 3.2.1.4). Catalysed by endoglucanase: FZ046_07290.
* Cellodextrin => Cellobiose + D-Glucose. Cellodextrin + (n-2) H2O <=> (n-2) D-Glucose + Cellobiose (R02887, EC 3.2.1.21). Catalysed by beta-glucosidase: FZ046_04045.
* Cellodextrin <=> Cellobiose (R11308, EC 3.2.1.4). Catalysed by endoglucanase: FZ046_07290.
* Starch <=> Dextrin + Maltose (R02112, EC 3.2.1.133). Catalysed by cyclomaltodextrinase / maltogenic alpha-amylase / neopullulanase: FZ046_20175.
* Maltose => D-Glucose. Maltose + H2O <=> 2 D-Glucose (R00028, EC 3.2.1.20). Catalysed by alpha-glucosidase: FZ046_23765.
* Maltose => Maltose 6'-phosphate. Protein N(pi)-phospho-L-histidine + Maltose <=> Protein histidine + Maltose 6'-phosphate (R04111, EC 2.7.1.208). Catalysed by sugar PTS system EIIA component: FZ046_14740.
* Maltose => D-Glucose + Amylose. Amylose + n D-Glucose <=> n Maltose (R05196, EC 2.4.1.25). Catalysed by 4-alpha-glucanotransferase: malQ.
* Maltose => alpha-Maltose 1-phosphate. ATP + Maltose <=> ADP + alpha-Maltose 1-phosphate (R09945, EC 2.7.1.175). Catalysed by maltokinase: FZ046_05000, FZ046_26760.
* Cyclomaltodextrin => Maltodextrin. Cyclomaltodextrin + H2O <=> Maltodextrin (R03122, EC 3.2.1.54). Catalysed by cyclomaltodextrinase / maltogenic alpha-amylase / neopullulanase: FZ046_20175.
* Maltodextrin => Maltose. Maltodextrin + H2O <=> Maltose (R11262, EC 3.2.1.133). Catalysed by cyclomaltodextrinase / maltogenic alpha-amylase / neopullulanase: FZ046_20175.
* Sucrose => D-Glucose + D-Fructose. Sucrose + H2O <=> D-Fructose + D-Glucose (R00801, EC 3.2.1.20). Catalysed by alpha-glucosidase: FZ046_23765.
* D-Fructose => D-Fructose 6-phosphate. ATP + D-Fructose <=> ADP + D-Fructose 6-phosphate (R00760, EC 2.7.1.4). Catalysed by fructokinase: FZ046_00790.
* beta-D-Glucoside => D-Glucose. beta-D-Glucoside + H2O <=> D-Glucose + ROH (R03527, EC 3.2.1.21). Catalysed by beta-glucosidase: FZ046_04045.

## Compounds on the reference map, across all species
UDP-glucose; D-Glucose; D-Fructose 6-phosphate; Sucrose; D-Glucose 6-phosphate; D-Fructose; D-Glucose 1-phosphate; Cellobiose; Maltose; Isomaltose; Starch; Dextran; GDP-glucose; ADP-glucose; CDP-glucose; beta-D-Glucose 1-phosphate; alpha,alpha'-Trehalose 6-phosphate; Amylose; Dextrin; Cellulose; beta-D-Glucoside; 1,3-beta-D-Glucan; Cyclomaltodextrin; alpha,alpha-Trehalose; alpha-D-Glucose 1,6-bisphosphate; Levanbiose; Cellodextrin; Maltodextrin; Sucrose 6'-phosphate; Maltose 6'-phosphate; (2,1-beta-D-Fructosyl)n; 6-Phospho-beta-D-glucosyl-(1,4)-D-glucose; 3-Ketosucrose; Levan; 1-alpha-D-[(1->4)-alpha-D-Glucosyl](n-1)-alpha-D-glucopyranoside; Sucrose 6-phosphate; alpha-Maltose 1-phosphate

## Modules complete in this genome
* Glycogen biosynthesis, glucose-1P => glycogen/starch (M00854)

## Related pathways
* Glycolysis / Gluconeogenesis; Mycolic acid biosynthesis; Amino sugar and nucleotide sugar metabolism
